Organism: Halobacillus alkaliphilus. Proteins placed by automatic annotation (unreviewed entries).

Member: fructose-bisphosphatase (EC 3.1.3.11). Genes: fbp (SAMN05216353_1395, A0A1I2RD06)
  beta-D-fructose 1,6-bisphosphate + H2O = beta-D-fructose 6-phosphate + phosphate [RHEA:11064]
Member: glucose-6-phosphate isomerase (EC 5.3.1.9). Genes: pgi (SAMN05216353_11943, A0A1I2NG43)
  alpha-D-glucose 6-phosphate = beta-D-fructose 6-phosphate [RHEA:11816]
Member: triose-phosphate isomerase (EC 5.3.1.1). Genes: tpiA (SAMN05216353_1728, A0A1I2TLJ2)
  D-glyceraldehyde 3-phosphate = dihydroxyacetone phosphate [RHEA:18585]
Member: phosphoenolpyruvate carboxykinase (ATP) (EC 4.1.1.49). Genes: pckA (SAMN05216353_11913, A0A1I2NHC0)
  oxaloacetate + ATP = phosphoenolpyruvate + ADP + CO2 [RHEA:18617]
Member: L-serine ammonia-lyase (EC 4.3.1.17). Genes: SAMN05216353_1069 (A0A1I2KYB9)
  L-serine = pyruvate + NH4(+) [RHEA:19169]

Pathway: gluconeogenesis (carbohydrate biosynthesis) in Halobacillus alkaliphilus.
